Escherichia coli O127:H6
========================

Carbohydrate-active enzymes of this genome, by CAZy family (locus or protein name [GenBank protein]).
Taxonomy ID: 168807
Lineage: cellular organisms; Bacteria; Pseudomonadati; Pseudomonadota; Gammaproteobacteria; Enterobacterales; Enterobacteriaceae; Escherichia; Escherichia coli
Glycoside Hydrolases (GH) in 92 proteins; GlycosylTransferases (GT) in 81 proteins; Carbohydrate Esterases (CE) in 10 proteins; Carbohydrate-Binding Modules (CBM) in 14 proteins

GH1 (4): BQ9550_3154 (BglA) [SNU20129.1]; BQ9544_4031 (BglB) [SLM08869.1]; BQ9544_3154 (BglA) [SLM08058.1]; BQ9550_4031 (BglB) [SNU19329.1]
GH2 (6): BQ9544_0299 (LacZ) [SLM05371.1]; BQ9550_3369 (EbgA) [SNU19977.1]; BQ9550_1702 (UidA) [SNU21514.1]; BQ9550_0299 (LacZ) [SNU22798.1]; BQ9544_3369 (EbgA) [SLM08216.1]; BQ9544_1702 (UidA) [SLM06671.1]
GH3 (4): BQ9544_2279 (BglX) [SLM07230.1]; BQ9544_1199 (NagZ) [SLM06242.1]; BQ9550_1199 (NagZ) [SNU21939.1]; BQ9550_2279 (BglX) [SNU20955.1]
GH4 (4): BQ9544_1862 (ChbF) [SLM06829.1]; BQ9550_4447 (MelA) [SNU18922.1]; BQ9544_4447 (MelA) [SLM09276.1]; BQ9550_1862 (ChbF) [SNU21356.1]
GH8 (2): BQ9550_3773 (BcsZ) [SNU19575.1]; BQ9544_3773 (BcsZ) [SLM08618.1]
GH13 (8): BQ9550_1501 (YcjM) [SNU21699.1]; BQ9550_4565 (TreC) [SNU18807.1]; BQ9544_4565 (TreC) [SLM09391.1]; BQ9544_2045 (AmyA) [SLM07010.1]; BQ9544_1501 (YcjM) [SLM06486.1]; BQ9550_2045 (AmyA) [SNU21175.1]; BQ9550_3823 (MalS) [SNU19527.1]; BQ9544_3823 (MalS) [SLM08666.1]
GH19 (2): BQ9550_2734 [SNU20508.1]; BQ9544_2734 [SLM07677.1]
GH23 (8): BQ9544_2835 (YfhD) [SLM07778.1]; BQ9544_1312 (EmtA) (fragment) [SLM06302.1]; BQ9550_3216 (MltC) [SNU20069.1]; BQ9550_1312 (EmtA) (fragment) [SNU21880.1]; BQ9550_4692 (SlT) [SNU18685.1]; BQ9550_2835 (YfhD) [SNU20407.1]; BQ9544_3216 (MltC) [SLM08118.1]; BQ9544_4692 (SlT) [SLM09513.1]
GH23+CBM50+CBM50 (2): BQ9550_0211 (MltD) [SNU22878.1]; BQ9544_0211 (MltD) [SLM05291.1]
GH24 (8): BQ9550_1412 [SNU21781.1]; BQ9544_0690 [SLM05752.1]; BQ9544_1015 [SLM06071.1]; BQ9544_1412 [SLM06401.1]; BQ9550_0690 [SNU22417.1]; BQ9544_0824 [SLM05883.1]; BQ9550_1015 [SNU22104.1]; BQ9550_0824 [SNU22292.1]
GH25 (2): BQ9550_2247 (YegX) [SNU20984.1]; BQ9544_2247 (YegX) [SLM07201.1]
GH31 (2): BQ9550_3928 (YicI) [SNU19424.1]; BQ9544_3928 (YicI) [SLM08769.1]
GH32 (4): BQ9544_3042 (ScrB) [SLM07967.1]; BQ9544_2556 [SLM07505.1]; BQ9550_3042 (ScrB) [SNU20220.1]; BQ9550_2556 [SNU20680.1]
GH33 (2): BQ9550_0564 [SNU22541.1]; BQ9544_0564 [SLM05628.1]
GH37 (4): BQ9550_3761 (TreF) [SNU19587.1]; BQ9544_1321 (TreA) [SLM06311.1]; BQ9550_1321 (TreA) [SNU21871.1]; BQ9544_3761 (TreF) [SLM08606.1]
GH63 (2): BQ9544_3373 (YgjK) [SLM08220.1]; BQ9550_3373 (YgjK) [SNU19973.1]
GH73 (2): BQ9544_1171 (FlgJ) [SLM06214.1]; BQ9550_1171 (FlgJ) [SNU21967.1]
GH77 (2): BQ9544_3661 (MalQ) [SLM08507.1]; BQ9550_3661 (MalQ) [SNU19686.1]
GH102 (2): BQ9544_3080 (MltA) [SLM08005.1]; BQ9550_3080 (MltA) [SNU20182.1]
GH103 (2): BQ9544_2964 (MltB) [SLM07895.1]; BQ9550_2964 (MltB) [SNU20292.1]
GH104 (2): BQ9550_2517 [SNU20719.1]; BQ9544_2517 [SLM07466.1]
GH108 (2): BQ9550_2654 [SNU20587.1]; BQ9544_2654 [SLM07598.1]
GH186 (4): BQ9544_1139 (MdoG) [SLM06182.1]; BQ9550_1139 (MdoG) [SNU21999.1]; BQ9544_1568 (MdoD) [SLM06543.1]; BQ9550_1568 (MdoD) [SNU21642.1]
GHnc (6): BQ9544_3959 [SLM08800.1]; BQ9550_3822 (BaX) [SNU19528.1]; BQ9544_3822 (BaX) [SLM08665.1]; BQ9550_3959 [SNU19397.1]; BQ9544_1189 (YceG) [SLM06232.1]; BQ9550_1189 (YceG) [SNU21949.1]
GT2 (14): BQ9544_2172 (WbiP) [SLM07130.1]; BQ9550_2201 (WcaA) [SNU21026.1]; BQ9544_3775 (BcsA) [SLM08620.1]; BQ9550_2172 (WbiP) [SNU21055.1]; BQ9550_2398 (ArnC) [SNU20838.1]; BQ9550_1140 (MdoH) [SNU21998.1]; BQ9544_2197 (WcaE) [SLM07155.1]; BQ9544_1140 (MdoH) [SLM06183.1]; BQ9550_3775 (BcsA) [SNU19573.1]; BQ9544_2201 (WcaA) [SLM07159.1]; BQ9550_3864 (YibD) [SNU19488.1]; BQ9544_3864 (YibD) [SLM08705.1]; BQ9544_2398 (ArnC) [SLM07347.1]; BQ9550_2197 (WcaE) [SNU21030.1]
GT4 (12): BQ9550_2181 (WbiN) [SNU21046.1]; BQ9544_2186 (WcaL) [SLM07144.1]; BQ9544_3871 [SLM08712.1]; BQ9550_3871 [SNU19481.1]; BQ9550_3876 (RfaB) [SNU19476.1]; BQ9544_2181 (WbiN) [SLM07139.1]; BQ9544_3879 (RfaG) [SLM08720.1]; BQ9550_3879 (RfaG) [SNU19473.1]; BQ9544_3876 (RfaB) [SLM08717.1]; BQ9550_2186 (WcaL) [SNU21041.1]; BQ9550_2192 (WcaI) [SNU21035.1]; BQ9544_2192 (WcaI) [SLM07150.1]
GT5 (2): BQ9544_3675 (GlgA) [SLM08520.1]; BQ9550_3675 (GlgA) [SNU19673.1]
GT8 (4): BQ9550_3874 (RfaJ) (fragment) [SNU19478.1]; BQ9544_3874 (RfaJ) (fragment) [SLM08715.1]; BQ9544_3875 (RfaI) [SLM08716.1]; BQ9550_3875 (RfaI) [SNU19477.1]
GT9 (6): BQ9544_3869 (RfaC) [SLM08710.1]; BQ9550_3880 (RfaQ) [SNU19472.1]; BQ9550_3868 (RfaF) [SNU19484.1]; BQ9544_3868 (RfaF) [SLM08709.1]; BQ9544_3880 (RfaQ) [SLM08721.1]; BQ9550_3869 (RfaC) [SNU19483.1]
GT11 (2): BQ9550_2171 (WbiQ) [SNU21056.1]; BQ9544_2171 (WbiQ) [SLM07129.1]
GT19 (2): BQ9544_0187 (LpxB) [SLM05267.1]; BQ9550_0187 (LpxB) [SNU22902.1]
GT20 (2): BQ9544_2017 (OtsA) [SLM06983.1]; BQ9550_2017 (OtsA) [SNU21202.1]
GT26 (2): BQ9550_4096 (RffM) [SNU19264.1]; BQ9544_4096 (RffM) [SLM08934.1]
GT28 (2): BQ9550_0095 (MurG) [SNU22989.1]; BQ9544_0095 (MurG) [SLM05180.1]
GT30 (2): BQ9544_3881 (WaaA) [SLM08722.1]; BQ9550_3881 (WaaA) [SNU19471.1]
GT35 (4): BQ9550_3674 (GlgP) [SNU19674.1]; BQ9544_3674 (GlgP) [SLM08519.1]; BQ9550_3662 (MalP) [SNU19685.1]; BQ9544_3662 (MalP) [SLM08508.1]
GT44 (2): BQ9544_3234 [SLM08131.1]; BQ9544_1079 [SLM06130.1]
GT51 (8): BQ9544_2802 (PbpC) [SLM07745.1]; BQ9550_0152 (MrcB) [SNU22936.1]; BQ9550_3640 (MrcA) [SNU19707.1]; BQ9550_2802 (PbpC) [SNU20440.1]; BQ9544_3640 (MrcA) [SLM08486.1]; BQ9544_3487 (MtgA) [SLM08334.1]; BQ9550_3487 (MtgA) [SNU19859.1]; BQ9544_0152 (MrcB) [SLM05233.1]
GT56 (2): BQ9550_4094 (RffT) [SNU19266.1]; BQ9544_4094 (RffT) [SLM08932.1]
GT73 (2): BQ9544_3872 (RfaZ) (fragment) [SLM08713.1]; BQ9550_3872 (RfaZ) (fragment) [SNU19480.1]
GT83 (2): BQ9550_2401 (ArnT) [SNU20835.1]; BQ9544_2401 (ArnT) [SLM07350.1]
GT112 (1): BQ9544_2705 (fragment) [SLM07648.1]
GT119 (2): BQ9550_0094 (FtsW) [SNU22990.1]; BQ9544_0534 (MrdB) [SLM05598.1]
GT120 (2): BQ9544_4095 (WzyE) [SLM08933.1]; BQ9550_4095 (WzyE) [SNU19265.1]
GT121 (2): BQ9544_3870 (RfaL) [SLM08711.1]; BQ9550_3870 (RfaL) [SNU19482.1]
GTnc (4): BQ9550_2199 (WcaC) [SNU21028.1]; BQ9544_2199 (WcaC) [SLM07157.1]; BQ9544_1041 [SLM06095.1]; BQ9544_3231 [SLM08129.1]
CE8 (2): BQ9550_0649 (YbhC) [SNU22458.1]; BQ9544_0649 (YbhC) [SLM05711.1]
CE9 (4): BQ9544_3421 (AgaA) [SLM08268.1]; BQ9544_0559 (NagA) [SLM05623.1]; BQ9550_3421 (AgaA) [SNU19925.1]; BQ9550_0559 (NagA) [SNU22546.1]
CE11 (2): BQ9550_0101 (LpxC) [SNU22983.1]; BQ9544_0101 (LpxC) [SLM05186.1]
CEnc (2): BQ9550_4616 (YjhS) [SNU18758.1]; BQ9544_4616 (YjhS) [SLM09440.1]
CBM34+GH13 (2): BQ9550_0338 (MalZ) [SNU22761.1]; BQ9544_0338 (MalZ) [SLM05408.1]
CBM48+GH13 (4): BQ9544_3678 (GlgB) [SLM08523.1]; BQ9550_3678 (GlgB) [SNU19670.1]; BQ9544_3677 (GlgX) [SLM08522.1]; BQ9550_3677 (GlgX) [SNU19671.1]
CBM50 (6): BQ9550_2928 (YgaU) [SNU20327.1]; BQ9550_3012 (NlpD) [SNU20250.1]; BQ9544_2928 (YgaU) [SLM07860.1]; BQ9550_1981 (YebA) [SNU21238.1]; BQ9544_1981 (YebA) [SLM06947.1]; BQ9544_3012 (NlpD) [SLM07937.1]